adenine and adenosine salvage III in Hapterophycus canaliculatus
Subsystem of phaeogem Hapterophycus canaliculatus MALE, a genome-scale metabolic model of Hapterophycus canaliculatus. It holds 4 reactions and 9 genes.

- adenosine + H2O + H+ => inosine + ammonium in the cytosol. Adenosine aminohydrolase, encoded by (H_canaliculatus_M_contigs2654_2_1) or (H_canaliculatus_M_contigs11657_2_1) or (H_canaliculatus_M_contigs14868_1_1) or (H_canaliculatus_M_contigs9173_1_1) or (H_canaliculatus_M_contigs20923_1_1) or (H_canaliculatus_M_contigs25237_1_1).
- inosine + phosphate <=> hypoxanthine + α-D-ribose-1-phosphate in the cytosol. inosine:orthophosphate ribosyltransferase, encoded by H_canaliculatus_M_contigs70233_1_1.
- hypoxanthine + 5-phospho-α-D-ribose 1-diphosphate => IMP + diphosphate in the cytosol. IMP:pyrophosphate phosphoribosyltransferase, encoded by (H_canaliculatus_M_contigs92_8_1) or (H_canaliculatus_M_contigs8394_1_3).
- adenosine + phosphate <=> adenine + α-D-ribose-1-phosphate in the cytosol. Adenosine:orthophosphate ribosyltransferase, encoded by H_canaliculatus_M_contigs70233_1_1.